Solute transport (part 1 of 2)
Triticum turgidum, MapMan bin assignment (PLAZA 5.0)

Identifier: 24
Child terms with annotated genes: Solute transport > primary active transport (380); Solute transport > carrier-mediated transport (1810); Solute transport > channels (351); Solute transport > porins (24)

Solute transport > primary active transport (380):
TRITD3Bv1G199700, TRITD5Av1G104520, TRITD2Bv1G002860, TRITD2Bv1G242140, TRITD2Av1G002320, TRITD1Bv1G188830, TRITD5Bv1G195860, TRITD1Bv1G146740, TRITD4Bv1G109100, TRITD3Bv1G012300, TRITD7Av1G035270, TRITD3Bv1G046970, TRITD3Av1G142840, TRITD7Av1G019940, TRITD5Bv1G085820, TRITD3Av1G058400, TRITD6Bv1G050310, TRITD3Bv1G218390, TRITD6Bv1G083480, TRITD1Av1G163670, TRITD7Av1G253890, TRITD7Av1G226660, TRITD6Bv1G086790, TRITD1Av1G202520, TRITD2Bv1G202800,
TRITD3Bv1G123270, TRITD7Bv1G005590, TRITD3Bv1G053690, TRITD2Av1G292340, TRITD2Av1G081780, TRITD6Av1G031840, TRITD5Bv1G214370, TRITD7Bv1G202300, TRITD2Bv1G212920, TRITD3Av1G186140, TRITD7Av1G030970, TRITD1Av1G206290, TRITD4Av1G171070, TRITD4Bv1G027370, TRITD3Av1G122210, TRITD7Bv1G150240, TRITD7Bv1G004580, TRITD7Bv1G115250, TRITD4Bv1G171580, TRITD6Av1G037190, TRITD2Av1G198470, TRITD4Bv1G043330, TRITD7Bv1G001620, TRITD4Bv1G200120, TRITD7Av1G046460,
TRITD4Av1G034880, TRITD4Bv1G030820, TRITD6Av1G168840, TRITD4Av1G003010, TRITD1Av1G029450, TRITD6Bv1G207990, TRITD5Bv1G095580, TRITD6Av1G079810, TRITD5Bv1G155160, TRITD5Bv1G135700, TRITD3Bv1G152470, TRITD6Av1G086550, TRITD3Bv1G231760, TRITD6Av1G057110, TRITD2Bv1G169800, TRITD3Bv1G128440, TRITD1Bv1G161120, TRITD3Av1G181460, TRITD6Bv1G073550, TRITD1Bv1G201940, TRITD6Bv1G062620, TRITD6Bv1G201380, TRITD4Av1G070450, TRITD2Av1G010980, TRITD1Av1G199100,
TRITD3Av1G142750, TRITD2Av1G036220, TRITD1Bv1G015370, TRITD3Bv1G094940, TRITD1Bv1G174100, TRITD4Av1G047720, TRITD7Av1G084380, TRITD7Av1G195620, TRITD2Av1G278340, TRITD5Bv1G240450, TRITD2Av1G250990, TRITD5Bv1G240460, TRITD1Av1G228990, TRITD4Bv1G034450, TRITD1Av1G199110, TRITD7Av1G128520, TRITD1Av1G066890, TRITD7Bv1G004680, TRITD7Bv1G162550, TRITD3Av1G172090, TRITD5Av1G117960, TRITD7Av1G252320, TRITD2Bv1G262070, TRITD5Bv1G115400, TRITD2Bv1G235060,
TRITD7Av1G035040, TRITD3Bv1G050340, TRITD3Bv1G281910, TRITD4Av1G241760, TRITD2Av1G268910, TRITD4Av1G000470, TRITD5Bv1G251830, TRITD1Av1G000480, TRITD7Bv1G176040, TRITD6Bv1G069130, TRITD3Bv1G163520, TRITD3Bv1G046960, TRITD1Av1G160980, TRITD3Bv1G256650, TRITD4Av1G002220, TRITD4Bv1G153740, TRITD3Av1G041800, TRITD5Av1G254250, TRITD2Bv1G148150, TRITD7Bv1G004710, TRITD2Av1G256550, TRITD2Av1G271700, TRITD2Av1G002310, TRITD7Bv1G219150, TRITD5Bv1G113490,
TRITD2Bv1G046530, TRITD4Bv1G193220, TRITD7Av1G087830, TRITD4Bv1G020160, TRITD4Bv1G187270, TRITD4Av1G017100, TRITD4Av1G204190, TRITD2Av1G029580, TRITD5Av1G201010, TRITD3Av1G286750, TRITD3Av1G225440, TRITD1Av1G106040, TRITD2Bv1G016340, TRITD2Bv1G209260, TRITD7Av1G198710, TRITD6Av1G220610, TRITD7Bv1G037380, TRITD1Bv1G192250, TRITD7Bv1G015430, TRITD3Av1G239290, TRITD4Av1G242740, TRITD2Av1G163470, TRITD6Bv1G064420, TRITD3Bv1G060090, TRITD5Bv1G228180,
TRITD4Bv1G135180, TRITD7Bv1G147090, TRITD3Av1G172460, TRITD6Av1G059820, TRITD7Av1G183400, TRITD3Av1G171330, TRITD7Av1G210300, TRITD7Av1G034910, TRITD7Bv1G184110, TRITD4Bv1G122120, TRITD5Av1G221130, TRITD5Av1G041010, TRITD7Av1G235990, TRITD6Av1G062330, TRITD2Av1G277970, TRITD2Bv1G002850, TRITD1Bv1G175700, TRITD5Av1G238860, TRITD5Bv1G070360, TRITD4Bv1G173120, TRITD3Av1G056860, TRITD1Bv1G147860, TRITD2Bv1G214010, TRITD4Av1G207470, TRITD1Av1G044620,
TRITD3Bv1G065690, TRITD5Bv1G101160, TRITD1Bv1G017350, TRITD2Bv1G008830, TRITD4Bv1G202990, TRITD2Bv1G002840, TRITD7Bv1G151590, TRITD2Av1G075000, TRITD2Bv1G219240, TRITD5Av1G246430, TRITD5Av1G085890, TRITD7Bv1G152720, TRITD4Av1G186410, TRITD7Bv1G157950, TRITD6Bv1G094420, TRITD1Av1G012020, TRITD7Bv1G071960, TRITD5Av1G244640, TRITD2Bv1G219190, TRITD3Bv1G200840, TRITD3Bv1G168850, TRITD1Av1G061050, TRITD2Av1G222690, TRITD2Bv1G242520, TRITD7Av1G059580,
TRITD5Av1G006580, TRITD1Av1G011400, HMA3-A1, TRITD7Av1G110550, ABCB25-A1-1, TRITD3Bv1G208430, TRITD7Av1G191490, TRITD4Av1G018730, TRITD7Av1G196310, TRITD3Bv1G204800, TRITD1Av1G199060, TRITD1Av1G201270, TRITD7Av1G266740, TRITD6Bv1G077660, TRITD7Bv1G205850, TRITD2Bv1G161980, TRITD3Bv1G050070, TRITD5Av1G241020, TRITD4Bv1G017050, TRITD7Bv1G005230, TRITD1Bv1G226720, TRITD7Bv1G137260, TRITD5Bv1G095840, TRITD3Bv1G274910, TRITD4Bv1G207400,
TRITD2Bv1G219230, TRITD7Bv1G149320, TRITD6Av1G049600, TRITD2Bv1G087530, TRITD7Bv1G171560, TRITD3Bv1G128450, TRITD7Av1G044080, TRITD3Bv1G150870, TRITD5Bv1G218750, TRITD4Bv1G162300, TRITD6Bv1G045030, TRITD7Bv1G017360, TRITD3Av1G215520, TRITD7Av1G252760, TRITD3Av1G172540, TRITD2Av1G002380, TRITD6Av1G048720, TRITD4Bv1G195640, TRITD6Bv1G061130, TRITD7Bv1G201820, TRITD2Bv1G039260, TRITD7Av1G193440, TRITD1Av1G185840, TRITD3Av1G142640, TRITD4Av1G241750,
TRITD7Bv1G152710, TRITD7Av1G226780, TRITD1Bv1G087130, TRITD5Av1G034850, TRITD7Bv1G162580, TRITD6Bv1G068600, TRITD1Av1G085840, TRITD4Av1G068790, TRITD6Av1G073170, TRITD7Bv1G061830, TRITD2Av1G265740, TRITD7Bv1G159310, TRITD5Av1G000010, TRITD1Bv1G188820, TRITD1Av1G187090, TRITD4Av1G010790, TRITD7Av1G220290, TRITD6Av1G084090, TRITD4Bv1G122810, TRITD1Bv1G106510, TRITD7Bv1G004690, TRITD3Bv1G146040, TRITD1Bv1G053800, TRITD3Bv1G152450, TRITD5Av1G257740,
TRITD3Av1G278960, TRITD4Av1G236190, TRITD7Bv1G058810, TRITD1Bv1G185210, TRITD6Bv1G154600, TRITD4Bv1G187510, TRITD2Av1G012420, TRITD5Av1G257730, TRITD4Av1G168620, TRITD3Av1G231480, TRITD3Bv1G128710, ABCB25-B1-1, TRITD4Av1G066720, TRITD4Bv1G107250, TRITD5Av1G228970, ABCB25-B1-2, TRITD1Bv1G149600, TRITD4Bv1G147840, TRITD7Av1G098190, TRITD6Bv1G221310, TRITD6Av1G060190, TRITD6Bv1G067420, TRITD5Av1G117930, TRITD7Bv1G020220, TRITD7Bv1G233560,
TRITD4Av1G198500, TRITD3Av1G262270, TRITD7Bv1G216390, TRITD5Av1G153370, TRITD7Av1G255960, TRITD2Av1G012400, TRITD3Bv1G168930, TRITD3Bv1G189410, TRITD1Bv1G038560, TRITD7Av1G265050, TRITD2Av1G247780, TRITD2Bv1G260090, TRITD2Av1G256570, TRITD3Av1G221440, TRITD4Av1G046790, TRITD3Av1G159020, TRITD4Av1G160140, TRITD7Bv1G000030, TRITD2Bv1G014080, TRITD1Av1G194460, TRITD3Av1G134970, TRITD2Bv1G046140, TRITD1Av1G161680, TRITD3Av1G264100, TRITD5Av1G251010,
TRITD7Bv1G201790, TRITD4Bv1G106260, TRITD1Bv1G188810, TRITD5Bv1G032580, TRITD2Bv1G039190, TRITD5Bv1G095720, TRITD3Av1G214930, TRITD7Av1G279650, TRITD2Bv1G184850, TRITD3Bv1G138920, TRITD2Av1G206370, TRITD3Av1G042320, TRITD5Av1G134090, TRITD7Av1G155960, TRITD2Bv1G223060, TRITD2Av1G241890, TRITD3Av1G172350, TRITD3Bv1G152280, TRITD7Av1G191520, TRITD1Bv1G084040, TRITD5Av1G163710, TRITD3Bv1G258870, TRITD2Bv1G083960, TRITD3Av1G167820, TRITD7Bv1G115230,
TRITD2Bv1G137420, TRITD7Bv1G082590, TRITD6Av1G212120, TRITD2Bv1G232380, TRITD2Av1G179480, TRITD1Bv1G004160, TRITD1Bv1G005860, TRITD3Av1G186090, TRITD4Bv1G152040, TRITD3Av1G038210, TRITD2Av1G252400, TRITD1Av1G182910, TRITD3Av1G045660, TRITD3Bv1G258390, TRITD3Bv1G152200, TRITD7Av1G042130, TRITD5Av1G214910, TRITD7Bv1G202840, TRITD4Bv1G173980, TRITD5Bv1G253340, TRITD7Bv1G097050, TRITD1Av1G004260, TRITD2Av1G006960, TRITD2Av1G035980, TRITD3Av1G008390,
TRITD1Bv1G170540, TRITD4Av1G176240, TRITD4Av1G212700, TRITD5Bv1G211280, TRITD1Av1G013390

Solute transport > carrier-mediated transport (1810):
TRITD3Av1G010130, TRITD7Av1G048860, TRITD4Av1G206940, TRITD6Bv1G193210, TRITD3Av1G109920, TRITD7Bv1G131710, TRITD7Bv1G056800, TRITD7Av1G042970, TRITD2Av1G278380, TRITD5Bv1G184990, TRITD2Bv1G192790, TRITD3Bv1G012270, TRITD4Bv1G140370, TRITD2Bv1G077170, TRITD1Bv1G157670, TRITD1Bv1G032000, TRITD5Av1G230930, TRITD3Av1G040790, TRITD3Bv1G216370, TRITD2Bv1G256940, TRITD3Av1G238380, TRITD5Av1G018520, TRITD5Bv1G120200, TRITD2Av1G164760, TRITD3Bv1G277420,
TRITD7Av1G027640, TRITD4Av1G243690, TRITD4Bv1G130440, TRITD4Av1G146990, TRITD7Bv1G081480, TRITD4Bv1G053320, TRITD6Bv1G142270, TRITD6Av1G181070, TRITD1Av1G221600, TRITD6Bv1G203660, TRITD3Av1G260800, TRITD5Av1G192270, TRITD2Av1G256780, TRITD5Bv1G158680, TRITD5Bv1G110970, TRITD7Av1G013020, TRITD3Bv1G256590, TRITD3Av1G070430, TRITD3Av1G252890, TRITD7Av1G128400, TRITD2Bv1G262230, TRITD2Av1G001860, TRITD3Av1G023240, TRITD6Bv1G203820, TRITD3Bv1G135500,
TRITD6Av1G221970, TRITD3Av1G061200, TRITD4Av1G215580, TRITD1Av1G073530, TRITD2Av1G156950, TRITD3Bv1G001220, TRITD3Bv1G269040, TRITD5Av1G144280, TRITD7Bv1G214470, TRITD4Av1G195170, TRITD6Bv1G140520, TRITD5Av1G060120, TRITD6Av1G121140, TRITD3Av1G032910, TRITD4Av1G040640, TRITD7Bv1G039660, TRITD3Av1G230050, TRITD2Av1G066110, TRITD5Bv1G067830, TRITD2Av1G281170, TRITD7Av1G048010, TRITD1Bv1G021630, TRITD4Av1G023280, TRITD2Bv1G013260, TRITD7Av1G083430,
TRITD3Av1G265930, TRITD4Av1G141190, TRITD1Av1G183520, TRITD7Av1G223080, TRITD5Bv1G194440, TRITD4Bv1G032390, TRITD1Bv1G159100, TRITD1Av1G125920, TRITD6Av1G006520, TRITD5Bv1G122750, TRITD4Bv1G140530, TRITD2Av1G292120, TRITD2Av1G136740, TRITD5Bv1G118550, TRITD4Av1G225800, TRITD4Bv1G181240, TRITD2Bv1G179450, TRITD3Bv1G214550, TRITD1Bv1G124550, TRITD3Bv1G256630, TRITD7Bv1G047230, TRITD2Av1G211120, TRITD1Av1G163540, TRITD5Av1G249570, TRITD5Av1G152200,
TRITD1Bv1G157590, TRITD4Av1G007930, TRITD5Bv1G131270, TRITD1Av1G224090, TRITD5Av1G013090, TRITD4Av1G005350, TRITD2Av1G273190, TRITD7Bv1G159470, TRITD5Bv1G094450, TRITD5Bv1G182510, TRITD5Av1G132510, TRITD2Av1G228430, TRITD3Av1G227900, TRITD2Av1G223220, TRITD5Av1G157810, TRITD3Bv1G004420, TRITD3Bv1G208650, TRITD3Av1G205490, TRITD5Bv1G015860, TRITD5Bv1G226540, TRITD5Bv1G007450, TRITD6Bv1G001180, TRITD5Bv1G159290, TRITD5Bv1G173900, TRITD2Av1G028830,
TRITD2Bv1G175140, TRITD5Bv1G178560, TRITD2Bv1G175280, TRITD1Bv1G106740, TRITD2Av1G010000, TRITD5Bv1G013660, TRITD3Av1G221090, TRITD1Bv1G149450, TRITD6Bv1G011660, TRITD6Bv1G163190, TRITD7Bv1G002240, TRITD6Av1G179370, TRITD1Bv1G222320, TRITD4Bv1G123840, TRITD5Av1G017080, TRITD4Av1G226170, TRITD5Av1G152210, TRITD5Av1G151250, TRITD3Bv1G263550, TRITD7Bv1G146490, TRITD7Av1G205330, TRITD4Bv1G100060, TRITD3Av1G163070, TRITD7Av1G214190, TRITD7Bv1G206010,
TRITD4Bv1G152240, TRITD7Av1G047480, TRITD3Bv1G019060, TRITD1Bv1G124720, TRITD1Bv1G065680, TRITD2Av1G066230, TRITD7Av1G090580, TRITD7Av1G174880, TRITD5Bv1G166940, TRITD2Bv1G262700, TRITD5Av1G171120, TRITD4Av1G160490, TRITD3Av1G089410, TRITD2Av1G035080, TRITD7Av1G261890, TRITD1Av1G052410, TRITD1Av1G194510, TRITD1Av1G086930, TRITD3Av1G089290, TRITD4Av1G256120, TRITD2Av1G199190, TRITD6Bv1G124650, TRITD1Av1G220840, TRITD2Av1G196290, TRITD1Bv1G196570,
TRITD6Bv1G228100, TRITD2Av1G039940, TRITD3Av1G001360, TRITD6Av1G189560, TRITD2Av1G287900, TRITD3Av1G263880, TRITD2Av1G086420, TRITD2Av1G292980, TRITD2Bv1G154500, TRITD6Av1G169440, TRITD2Av1G293040, TRITD4Bv1G134250, TRITD3Bv1G187660, TRITD2Bv1G180110, TRITD2Bv1G011560, TRITD2Bv1G120470, TRITD2Bv1G013280, TRITD5Av1G257010, TRITD6Bv1G222760, TRITD7Av1G258310, TRITD4Av1G258270, TRITD7Av1G083560, TRITD6Bv1G201010, TRITD3Bv1G148710, TRITD1Bv1G127690,
TRITD2Av1G008260, TRITD6Bv1G150270, TRITD4Bv1G056040, TRITD7Av1G192180, TRITD5Bv1G189240, TRITD4Av1G018340, TRITD7Av1G004990, TRITD1Av1G181370, TRITD6Av1G137660, TRITD7Av1G191640, TRITD2Av1G150130, TRITD3Bv1G096360, TRITD3Bv1G081540, TRITD1Av1G198410, TRITD3Av1G273810, TRITD1Bv1G144220, TRITD4Av1G243680, TRITD4Av1G190580, TRITD7Av1G223020, TRITD2Bv1G162500, TRITD3Bv1G225140, TRITD2Bv1G213840, TRITD4Bv1G168570, TRITD1Bv1G218420, TRITD7Av1G269860,
TRITD1Bv1G222180, TRITD5Bv1G200170, TRITD6Av1G012040, TRITD5Av1G203730, TRITD5Av1G162700, TRITD2Bv1G174170, TRITD3Bv1G225200, TRITD4Bv1G165010, TRITD4Bv1G003460, TRITD5Av1G113280, TRITD1Bv1G054770, TRITD3Av1G029120, TRITD5Bv1G186110, TRITD6Av1G198670, TRITD7Av1G226260, TRITD3Bv1G149640, TRITD1Av1G167110, TRITD7Av1G012990, TRITD7Bv1G048650, TRITD6Av1G061990, TRITD3Bv1G193540, TRITD5Bv1G044860, TRITD2Bv1G258150, TRITD6Av1G206710, TRITD2Av1G269780,
TRITD3Bv1G067100, TRITD7Bv1G007660, TRITD7Bv1G208570, TRITD6Av1G176010, TRITD4Av1G049890, TRITD2Bv1G216850, TRITD5Av1G195880, TRITD2Av1G248540, TRITD4Bv1G137450, TRITD5Av1G009670, TRITD3Bv1G245790, TRITD6Bv1G041840, TRITD2Bv1G077190, TRITD4Av1G243700, TRITD2Av1G154250, TRITD7Bv1G170930, TRITD6Bv1G062670, TRITD2Bv1G251790, TRITD5Av1G159000, TRITD4Av1G021580, TRITD1Av1G047300, TRITD3Av1G090690, TRITD3Bv1G228230, TRITD2Bv1G177160, TRITD7Av1G221050,
TRITD6Bv1G170480, TRITD2Av1G192060, TRITD2Av1G202440, TRITD1Bv1G183430, TRITD2Av1G147840, TRITD7Bv1G064130, TRITD7Av1G271370, TRITD5Bv1G042780, TRITD1Bv1G168110, TRITD7Av1G253880, TRITD4Bv1G118600, TRITD3Bv1G056140, TRITD3Av1G236060, TRITD7Av1G072860, TRITD6Bv1G045010, TRITD5Av1G144190, TRITD5Av1G234770, TRITD5Bv1G094020, TRITD4Av1G229870, TRITD6Av1G100980, TRITD3Av1G232230, TRITD5Av1G152000, TRITD1Bv1G125080, TRITD7Av1G256980, TRITD3Av1G202530,
TRITD2Bv1G262810, TRITD4Av1G188140, TRITD2Bv1G015010, TRITD5Av1G000390, TRITD7Av1G259910, TRITD7Av1G225880, TRITD2Bv1G138950, TRITD4Av1G202200, TRITD4Av1G214040, TRITD4Av1G025200, TRITD3Bv1G269200, TRITD5Bv1G141110, TRITD2Bv1G155360, TRITD1Bv1G059650, TRITD6Bv1G077230, TRITD2Bv1G053810, TRITD2Av1G183140, TRITD6Bv1G098960, TRITD6Bv1G203510, TRITD2Bv1G209740, TRITD2Av1G216020, TRITD7Bv1G147650, TRITD6Av1G170580, TRITD4Av1G251020, TRITD7Bv1G001240,
TRITD5Av1G211080, TRITD4Bv1G060790, TRITD7Bv1G150140, TRITD4Bv1G157680, TRITD7Av1G007300, TRITD4Bv1G180900, TRITD7Av1G065150, TRITD5Bv1G190280, TRITD2Bv1G069510, TRITD3Av1G230540, TRITD5Bv1G164050, TRITD7Bv1G048680, TRITD1Bv1G124440, TRITD3Av1G046130, TRITD7Bv1G181240, TRITD4Av1G225810, TRITD7Av1G031570, TRITD2Bv1G189010, TRITD1Bv1G108820, TRITD2Av1G292920, TRITD5Av1G226940, TRITD2Av1G289150, TRITD7Bv1G207090, TRITD2Bv1G216420, TRITD6Bv1G034710,
TRITD6Bv1G040540, TRITD2Bv1G128540, TRITD6Bv1G212210, TRITD6Bv1G079920, TRITD4Bv1G025740, TRITD6Av1G100790, TRITD7Bv1G159620, TRITD2Av1G289550, TRITD3Av1G054270, TRITD5Av1G140680, TRITD6Bv1G022340, TRITD5Bv1G241770, TRITD1Bv1G024170, TRITD2Av1G039190, TRITD4Bv1G181200, TRITD4Av1G257400, TRITD6Av1G006170, TRITD5Av1G184410, TRITD2Av1G200020, TRITD7Bv1G075550, TRITD7Bv1G202830, TRITD2Bv1G131360, TRITD5Av1G199100, TRITD3Bv1G195490, TRITD4Bv1G168690,
TRITD4Av1G011070, TRITD5Av1G037830, TRITD5Bv1G169130, TRITD7Bv1G152540, TRITD2Av1G200380, TRITD2Av1G145890, TRITD6Bv1G139510, TRITD4Bv1G156770, TRITD3Av1G278480, TRITD5Av1G050470, TRITD5Bv1G225880, TRITD2Av1G239420, TRITD4Av1G003690, TRITD6Av1G006540, TRITD7Av1G061390, TRITD6Bv1G168280, TRITD6Bv1G215660, TRITD6Bv1G193580, TRITD3Av1G043340, TRITD1Bv1G136900, TRITD6Av1G221620, TRITD5Av1G006360, TRITD1Bv1G096920, TRITD6Av1G088220, TRITD1Av1G133310,
TRITD5Bv1G214980, TRITD4Bv1G169250, TRITD5Av1G218140, TRITD2Bv1G095520, TRITD5Bv1G160720, TRITD2Av1G063270, TRITD2Bv1G163520, TRITD6Av1G207260, TRITD2Bv1G229160, TRITD6Av1G218000, TRITD5Bv1G174440, TRITD7Av1G245760, TRITD2Bv1G240960, TRITD1Bv1G208400, TRITD6Av1G213890, TRITD3Bv1G269160, TRITD6Av1G089220, TRITD7Bv1G212360, TRITD6Bv1G193150, TRITD4Av1G184190, TRITD3Bv1G208090, TRITD3Bv1G268940, TRITD6Bv1G155360, TRITD7Bv1G151610, TRITD6Av1G168030,
TRITD2Av1G086320, TRITD5Bv1G131840, TRITD2Av1G230510, TRITD2Av1G040390, TRITD6Av1G010550, TRITD3Av1G076280, TRITD2Av1G009870, TRITD7Bv1G175420, TRITD2Bv1G086310, TRITD4Av1G188280, TRITD2Av1G164520, TRITD7Av1G266580, TRITD2Av1G254370, TRITD3Bv1G041880, TRITD1Bv1G205480, TRITD5Bv1G234170, TRITD2Av1G286090, TRITD3Av1G181410, TRITD1Bv1G149370, TRITD7Bv1G077740, TRITD5Av1G141710, TRITD2Av1G211050, TRITD4Bv1G140400, TRITD4Av1G068760, TRITD5Bv1G154570,
TRITD2Bv1G091500, TRITD4Bv1G176810, TRITD4Av1G213630, TRITD6Bv1G096050, TRITD7Bv1G006980, TRITD5Bv1G199510, TRITD5Av1G132650, TRITD5Av1G235060, TRITD7Av1G062920, TRITD5Bv1G141700, TRITD5Av1G233980, TRITD5Bv1G217190, TRITD2Av1G273150, TRITD5Bv1G162250, TRITD6Av1G177560, TRITD4Av1G002520, TRITD3Bv1G185950, TRITD5Bv1G098770, TRITD7Av1G250850, TRITD3Av1G168420, TRITD7Av1G071180, TRITD7Bv1G016690, TRITD5Av1G197220, TRITD2Bv1G192100, TRITD1Av1G189880,
TRITD7Av1G041200, TRITD4Av1G009550, TRITD2Av1G288960, TRITD6Bv1G096610, TRITD2Bv1G247300, TRITD3Av1G059210, TRITD2Bv1G145060, TRITD5Av1G243130, TRITD6Av1G163770, TRITD4Bv1G162040, TRITD4Av1G211550, TRITD5Av1G209770, TRITD2Bv1G211870, TRITD1Av1G092170, TRITD7Bv1G190410, TRITD3Av1G207480, TRITD7Av1G203040, TRITD3Bv1G133050, TRITD3Av1G224990, TRITD2Bv1G144910, TRITD3Av1G154520, TRITD2Bv1G229110, TRITD7Bv1G029520, TRITD1Bv1G185270, TRITD2Bv1G233320,
TRITD1Bv1G192930, TRITD3Bv1G268310, TRITD5Bv1G016340, TRITD3Av1G251480, TRITD5Av1G028260, TRITD3Av1G010820, TRITD2Av1G001840, TRITD7Av1G002990, TRITD3Bv1G081470, TRITD3Bv1G213640, TRITD1Av1G119500, TRITD4Av1G249760, TRITD4Av1G177710, TRITD7Bv1G015550, TRITD2Bv1G262820, TRITD2Av1G256770, TRITD3Bv1G077810, TRITD3Av1G235600, TRITD2Bv1G093460, TRITD7Bv1G025470, TRITD3Bv1G008240, TRITD1Av1G024340, TRITD6Av1G207030, TRITD4Bv1G021770, TRITD7Av1G205350,
TRITD5Bv1G114020, TRITD1Av1G098950, TRITD4Bv1G004000, TRITD4Bv1G194430, TRITD6Av1G171730, TRITD2Bv1G141620, TRITD2Av1G273420, TRITD5Bv1G123540, TRITD6Av1G001390, TRITD2Bv1G175130, TRITD7Av1G018070, TRITD5Av1G256050, TRITD6Bv1G128310, TRITD3Bv1G024800, TRITD1Av1G173000, TRITD1Bv1G149470, TRITD3Bv1G006540, TRITD4Bv1G008170, TRITD3Av1G227860, TRITD2Bv1G083240, TRITD1Av1G208860, TRITD5Av1G138750, TRITD4Av1G036150, TRITD2Bv1G211910, TRITD5Av1G216150,
TRITD1Av1G123180, TRITD1Av1G167170, TRITD4Bv1G018300, TRITD2Av1G169720, TRITD5Av1G081670, TRITD5Bv1G244680, TRITD2Bv1G211290, TRITD2Bv1G261840, TRITD3Bv1G260030, TRITD6Bv1G008700, TRITD7Av1G197690, TRITD1Bv1G130020, TRITD6Bv1G188830, TRITD2Bv1G212000, TRITD3Av1G210050, TRITD1Bv1G088230, TRITD2Bv1G162470, TRITD6Bv1G147730, TRITD6Av1G191170, TRITD1Av1G004480, TRITD3Bv1G012670, TRITD2Av1G211090, TRITD4Bv1G148380, TRITD5Av1G044900, TRITD6Bv1G168250,
TRITD3Av1G228270, TRITD3Bv1G158490, TRITD3Av1G209210, TRITD5Av1G106640, TRITD3Av1G227780, TRITD2Bv1G037270, TRITD3Av1G227650, TRITD4Bv1G170620, TRITD7Bv1G222210, TRITD3Bv1G032570, TRITD2Bv1G160650, TRITD1Av1G017860, TRITD3Av1G097340, TRITD5Av1G043080, TRITD6Av1G208600, TRITD5Av1G124080, TRITD2Bv1G016950, TRITD2Bv1G192070, TRITD4Bv1G099260, TRITD7Av1G252020, TRITD3Av1G120930, TRITD6Bv1G156500, TRITD4Bv1G001140, TRITD7Bv1G172380, TRITD6Bv1G149350,
TRITD2Bv1G264410, TRITD1Av1G059880, TRITD2Bv1G127150, TRITD6Bv1G009240, TRITD7Bv1G058340, TRITD3Bv1G091990, TRITD5Bv1G079210, TRITD6Bv1G215690, TRITD5Av1G193380, TRITD5Av1G222150, TRITD1Bv1G174810, TRITD3Bv1G074740, TRITD7Av1G258320, TRITD2Av1G284240, TRITD4Av1G142020, TRITD6Bv1G142430, TRITD7Av1G114870, TRITD3Bv1G092160, TRITD2Bv1G203230, TRITD3Bv1G027420, TRITD6Av1G178430, TRITD3Av1G262280, TRITD7Bv1G055900, TRITD4Bv1G140460, TRITD2Bv1G208790,
TRITD4Bv1G156840, TRITD3Bv1G112710, TRITD4Av1G048390, TRITD7Bv1G002280, TRITD4Bv1G023510, TRITD2Bv1G262750, TRITD2Av1G276880, TRITD5Av1G184360, TRITD1Av1G181200, TRITD5Av1G114420, TRITD5Av1G108190, TRITD6Bv1G002360, TRITD1Bv1G149140, TRITD7Bv1G208070, TRITD7Bv1G151910, TRITD7Av1G030890, TRITD7Bv1G212310, TRITD2Bv1G079820, TRITD7Av1G045340, TRITD2Av1G164720, TRITD3Bv1G146750, TRITD2Av1G176620, TRITD4Bv1G203170, TRITD5Av1G222310, TRITD7Av1G252690,
TRITD5Bv1G158640, TRITD2Bv1G077230, TRITD2Bv1G262690, TRITD6Bv1G008890, TRITD2Av1G076330, TRITD3Bv1G247670, TRITD2Bv1G025770, TRITD5Av1G245480, TRITD7Bv1G095380, TRITD3Av1G265860, TRITD3Bv1G107410, TRITD4Bv1G024900, TRITD1Bv1G057480, TRITD1Av1G224370, TRITD4Av1G061700, TRITD6Bv1G020620, TRITD7Av1G054170, TRITD6Av1G044830, TRITD1Bv1G070530, TRITD3Av1G282020, TRITD1Av1G215220, TRITD3Av1G192190, TRITD4Av1G195800, TRITD4Av1G005410, TRITD5Av1G151970,
TRITD2Av1G284100, TRITD6Av1G140170, TRITD7Bv1G209490, TRITD5Bv1G038250, TRITD7Av1G035950, TRITD3Av1G015090, TRITD6Bv1G204210, TRITD7Bv1G129660, TRITD4Av1G179440, TRITD3Av1G007280, TRITD5Av1G250190, TRITD6Av1G006000, TRITD3Av1G006830, TRITD5Bv1G235090, TRITD4Bv1G175720, TRITD6Av1G226840, TRITD7Av1G006730, TRITD1Av1G026730, TRITD4Av1G015020, TRITD4Bv1G175690, TRITD7Av1G188810, TRITD6Av1G027150, TRITD4Av1G246690, TRITD5Bv1G118510, TRITD1Bv1G081600,
TRITD5Av1G190730, TRITD2Bv1G212020, TRITD4Av1G181700, TRITD1Av1G204630, TRITD1Av1G020960, TRITD4Av1G025570, TRITD3Av1G227870, TRITD1Av1G018080, TRITD2Bv1G262760, TRITD3Av1G265850, TRITD7Av1G226990, TRITD4Av1G028580, TRITD5Av1G138730, TRITD5Bv1G204590, TRITD5Bv1G062490, TRITD3Av1G235540, TRITD7Bv1G194000, TRITD5Bv1G077820, TRITD2Av1G289130, TRITD7Av1G223400, TRITD5Av1G230920, TRITD4Av1G199120, TRITD7Bv1G224060, TRITD7Av1G074180, TRITD2Bv1G150140,
TRITD7Bv1G120550, TRITD5Av1G138670, TRITD5Bv1G043900, TRITD4Av1G181680, TRITD7Bv1G175500, TRITD5Bv1G094480, TRITD2Bv1G234040, TRITD6Av1G006530, TRITD1Av1G144770, TRITD5Bv1G120790, TRITD3Bv1G007760, TRITD2Bv1G160620, TRITD7Bv1G172350, TRITD7Bv1G022160, TRITD6Bv1G020570, TRITD6Bv1G181950, TRITD3Av1G261870, TRITD6Bv1G203050, TRITD1Av1G163190, TRITD6Bv1G086030, TRITD1Bv1G168280, TRITD6Bv1G224500, TRITD3Av1G141580, TRITD4Bv1G007970, TRITD6Bv1G012840,
TRITD1Bv1G059510, TRITD4Bv1G029830, TRITD5Bv1G141040, TRITD5Bv1G184880, TRITD4Av1G000570, TRITD1Bv1G044840, TRITD2Av1G288090, TRITD5Av1G060350, TRITD5Av1G063840, TRITD1Bv1G171380, TRITD4Bv1G191670, TRITD5Av1G240570, TRITD2Av1G032240, TRITD3Bv1G010420, TRITD4Bv1G147350, TRITD2Bv1G186130, TRITD6Bv1G078770, TRITD1Bv1G015710, TRITD6Av1G182670, TRITD3Bv1G185860, TRITD2Bv1G233180, TRITD2Bv1G184320, TRITD7Av1G249170, TRITD1Bv1G134520, TRITD4Av1G072050,
TRITD3Bv1G195580, TRITD3Bv1G160810, TRITD4Bv1G142390, TRITD4Av1G201040, TRITD5Bv1G184470, TRITD1Bv1G121800, TRITD5Av1G178400, TRITD7Av1G256060, TRITD3Bv1G266300, TRITD2Bv1G200180, TRITD4Av1G222430, TRITD4Av1G185660, TRITD3Av1G227940, TRITD7Bv1G163540, TRITD5Bv1G141050, TRITD1Bv1G079230, TRITD3Bv1G096570, TRITD2Bv1G236430, TRITD7Bv1G194080, TRITD4Bv1G007620, TRITD5Bv1G111680, TRITD6Av1G000510, TRITD2Bv1G162510, TRITD1Bv1G017690, TRITD3Av1G215930,
TRITD6Av1G147540, TRITD5Av1G115900, TRITD3Bv1G001850, TRITD7Bv1G229960, TRITD5Bv1G146800, TRITD1Av1G204510, TRITD4Bv1G191460, TRITD5Bv1G013680, TRITD4Bv1G205350, TRITD6Av1G014660, TRITD7Bv1G202160, TRITD2Av1G045580, TRITD1Av1G224380, TRITD6Av1G164840, TRITD7Av1G083920, TRITD5Bv1G015830, TRITD4Av1G075650, TRITD4Bv1G201580, TRITD4Av1G226940, TRITD5Av1G060800, TRITD7Bv1G168970, TRITD2Av1G223570, TRITD2Av1G254760, TRITD5Av1G152610, TRITD7Av1G109800,
TRITD7Av1G252700, TRITD4Bv1G181310, TRITD3Bv1G176570, TRITD4Av1G146960, TRITD2Av1G265790, TRITD3Av1G239860, TRITD1Av1G121360, TRITD2Bv1G260830, TRITD4Av1G233630, TRITD7Av1G104770, TRITD2Bv1G160500, TRITD4Av1G093030, TRITD5Bv1G028320, TRITD2Av1G009800, TRITD6Av1G031350, TRITD7Bv1G155470, TRITD7Av1G231010, TRITD2Bv1G258140, TRITD3Bv1G197360, TRITD5Bv1G109070, TRITD5Bv1G221470, TRITD6Bv1G193230, TRITD5Bv1G131260, TRITD3Bv1G229690, TRITD4Bv1G114550,
TRITD5Av1G204920, TRITD3Bv1G013020, TRITD2Av1G273870, TRITD7Bv1G193150, TRITD3Av1G125660, TRITD3Bv1G214530, TRITD6Bv1G153180, TRITD2Bv1G054480, TRITD6Bv1G002430, TRITD6Av1G221600, TRITD5Bv1G005210, TRITD4Av1G201840, TRITD5Bv1G046490, TRITD5Av1G236430, TRITD2Bv1G160470, TRITD5Bv1G182540, TRITD5Av1G160330, TRITD5Av1G057270, TRITD4Bv1G144990, TRITD6Av1G195720, TRITD3Av1G031090, TRITD4Bv1G170920, TRITD7Bv1G175540, TRITD4Bv1G107260, TRITD1Av1G010600,
TRITD6Bv1G156850, TRITD7Bv1G156560, TRITD1Av1G125910, TRITD5Av1G025270, TRITD3Bv1G276720, TRITD7Av1G219600, TRITD5Av1G193780, TRITD2Bv1G041500, TRITD2Av1G086750, TRITD2Av1G251360, TRITD3Bv1G157260, TRITD3Av1G168610, TRITD5Bv1G024890, TRITD2Av1G225290, TRITD1Bv1G188080, TRITD3Bv1G173430, TRITD2Av1G017050, TRITD7Bv1G130650, TRITD5Bv1G118590, TRITD3Bv1G092520, TRITD4Av1G039680, TRITD2Bv1G236400, TRITD7Av1G227020, TRITD4Av1G141340, TRITD5Av1G063860,
TRITD2Bv1G086200, TRITD1Bv1G116130, TRITD6Bv1G002400, TRITD2Av1G222190, TRITD3Bv1G215720, TRITD1Av1G168940, TRITD6Av1G179420, TRITD2Bv1G104600, TRITD6Bv1G107320, TRITD4Av1G196440, TRITD1Av1G163400, TRITD5Av1G237120, TRITD6Bv1G045780, TRITD2Bv1G085060, TRITD2Av1G295340, TRITD3Av1G251470, TRITD2Bv1G077200, TRITD2Bv1G174340, TRITD5Bv1G248420, TRITD4Bv1G009970, TRITD1Av1G017940, TRITD3Bv1G004340, TRITD5Av1G053850, TRITD7Bv1G210010, TRITD5Av1G234850
